A KEGG organism pathway
Organism: Puma concolor (puma) (Eukaryotes > Animals > Mammals > Carnivora)
Genes are placed on KEGG's reference pathway by orthology. The organism may not use every step.

[Interactions and regulation (reference wiring, genes placed by orthology)]
* TRH activates TRHR/112869464 [TRHR].
* TRHR/112869464 [TRHR] activates GNA14 group (GNA14, GNA15, GNB1, GNB2, GNB3, GNB4, GNB5, GNG2, GNG3, GNG4, GNG5, GNG7, GNG10, GNG11, GNG12, GNG14, GNGT1, GNGT2, 112868673 [GNAQ]).
* GNA14 group activates PLCB3 group (PLCB3, PLCB2, PLCB4, PLCB1).
* NPPA activates NPR1 and NPR3.
* NPR1 activates 3',5'-Cyclic GMP.
* 3',5'-Cyclic GMP activates PRKG1/PRKG2.
* NPR3 activates GNAI2 group (GNAI2, GNAI1, GNAI3, GNAO1, GNB1, GNB2, GNB3, GNB4, GNB5, GNG2, GNG3, GNG4, GNG5, GNG7, GNG10, GNG11, GNG12, GNG14, GNGT1, GNGT2).
* GNAI2 group inhibits ADCY1 group (ADCY1, ADCY2, ADCY3, ADCY4, ADCY5, ADCY6, ADCY7, ADCY8, ADCY9).
* ADCY1 group activates 3',5'-Cyclic AMP.
* 3',5'-Cyclic AMP activates PRKACA/PRKACB.
* Urodilatin activates NPR3 and NPR1.
* GHRH activates GHRHR.
* GHRHR activates GNAS group (GNAS, GNB1, GNB2, GNB3, GNB4, GNB5, GNG2, GNG3, GNG4, GNG5, GNG7, GNG10, GNG11, GNG12, GNG14, GNGT1, GNGT2, 112869430 [GNAS]).
* GNAS group activates ADCY1 group.
* SST activates SSTR1 group (SSTR1, SSTR2, SSTR3, SSTR4).
* SSTR1 group activates GNAI2 group.
* GNRH2P activates GNRHR.
* GNRHR activates GNA14 group and GNAS group.
* UCN/UCN2/UCN3 activates CRHR2.
* CRHR2 activates GNA14 group, GNAI2 group and GNAS group.
* NPPB activates NPR1 and NPR3.
* NPPC activates NPR2 and NPR3.
* NPR2 activates 3',5'-Cyclic GMP.
* L-Noradrenaline/L-Adrenaline activates ADRA1A/ADRA1B, ADRA2A/ADRA2B and ADRB2/ADRB3.
* ADRB2/ADRB3 activates GNAS group and GNAI2 group.
* ADRA2A/ADRA2B activates GNAI2 group.
* ADRA1A/ADRA1B activates GNA14 group.
* HCRT activates HCRTR1/HCRTR2.
* HCRTR1/HCRTR2 activates GNA14 group and GNAS group.
* PRLH activates PRLHR.
* PRLHR activates GNA14 group and GNAI2 group.
* AGT activates AGTR1 and AGTR2.
* AGTR2 activates GNAI2 group.
* GNAI2 group activates NOS1.
* AGTR1 activates GNA14 group.
* HAMP inhibits SLC40A1.
* Dopamine activates DRD1/DRD5, DRD2/DRD3 and the complex of DRD1 + DRD2.
* DRD2/DRD3 activates GNAI2 group.
* DRD1/DRD5 activates GNAS group.
* DRD1 activates GNA14 group.
* DRD1 binds DRD2.
* PMCH activates MCHR1/MCHR2.
* MCHR1/MCHR2 activates GNA14 group and GNAI2 group.
* OXT activates OXTR.
* OXTR activates GNA14 group.
* AVPR1A/AVPR1B activates GNAS group.
* AVPR2 activates GNA14 group.
* IGF1 activates IGF1R.
* IGF1R activates IRS4/112859926 [IRS3].
* IRS4/112859926 [IRS3] activates PIK3CD group (PIK3CD, PIK3CB, PIK3CA, PIK3R1, PIK3R3).
* INSR activates IRS4/112859926 [IRS3].
* PENK/PDYN/PNOC activates OPRD1 group (OPRD1, OPRK1, OPRM1, OPRL1).
* OPRD1 group activates GNA14 group and GNAI2 group.
* TSHB/CGA activates TSHR.
* TSHR activates GNAS group and GNA14 group.
* GH1 activates GHR.
* GHR activates JAK2.
* JAK2 activates 112853998 [STAT5A].
* beta-Endorphin activates OPRD1 group.
* IAPP activates CALCR/RAMP1.
* CALCR/RAMP1 activates GNAS group.
* EPOR activates JAK2.
* FSHB/CGA activates FSHR.
* FSHR activates GNAS group.
* 3',5'-Cyclic AMP activates RAPGEF3/RAPGEF4.
* CGA activates LHCGR.
* LHCGR activates GNAS group and GNA14 group.
* alpha-Melanotropin/beta-Melanotropin/gamma-Melanotropin activates MC2R/MC4R/MC5R.
* MC2R/MC4R/MC5R activates GNAS group, GNAI2 group and GNA14 group.
* Corticotropin activates MC2R/MC4R/MC5R.
* GAST activates CCKBR.
* CCKBR activates GNA14 group and GNA13 group (GNA13, GNB1, GNB2, GNB3, GNB4, GNB5, GNG2, GNG3, GNG4, GNG5, GNG7, GNG10, GNG11, GNG12, GNG14, GNGT1, GNGT2).
* GNA13 group activates RHOA.
* GUCA2B/GUCA2A activates GUCY2C.
* GUCY2C activates 3',5'-Cyclic GMP.
* CCK activates CCKAR/CCKBR.
* CCKAR/CCKBR activates GNA14 group and GNA13 group.
* GIPR activates GNAS group.
* PRL activates PRLR.
* PRLR activates JAK2.
* JAK2 activates STAT3/112853998 [STAT5A].
* Triiodothyronine activates THRA/THRB.
* VIP activates VIPR1/VIPR2.
* VIPR1/VIPR2 activates GNAS group, GNAI2 group and GNA14 group.
* Glucagon-like peptide 1 activates GLP1R.
* GLP1R activates GNAS group and GNA14 group.
* CALCB/112865530 [CALC] activates CALCR.
* CALCR activates GNAS group, GNAI2 group and GNA14 group.
* Triiodothyronine activates ITGAV/ITGB3.
* ITGAV/ITGB3 activates PLCB3 group and SRC.
* Thyroxine activates ITGAV/ITGB3.
* Calcitonin gene-related peptide 1/Calcitonin gene-related peptide 2 activates CALCR.
* MLN activates MLNR.
* Estradiol-17beta activates ESR1/ESR2 and GPER1.
* GPER1 activates GNAS group.
* ESR1/ESR2 activates SRC.
* SRC activates PIK3CD group.
* AMHR2 activates SMAD1/SMAD5/SMAD9.
* AMHR2 binds ACVR1/BMPR1A/BMPR1B.
* SMAD1/SMAD5/SMAD9 activates SMAD4.
* PTH activates PTH1R.
* PTH1R activates GNA14 group and GNAS group.
* PTHLH activates PTH1R.
* ADIPOQ activates ADIPOR1/ADIPOR2.
* ADIPOR1/ADIPOR2 activates APPL1.
* APPL1 activates STK11.
* LEP activates LEPR.
* LEPR activates JAK2.
* THPO activates MPL.
* MPL activates JAK2.

[Genes]
* PIK3CD (112848856): phosphatidylinositol 4,5-bisphosphate 3-kinase catalytic subunit delta isoform [K00922; EC 2.7.1.153]
* PIK3CB (112849397): phosphatidylinositol 4,5-bisphosphate 3-kinase catalytic subunit beta isoform [K00922; EC 2.7.1.153]
* PIK3CA (112849524): phosphatidylinositol 4,5-bisphosphate 3-kinase catalytic subunit alpha isoform [K00922; EC 2.7.1.153]
* DIO1 (112871752): type I thyroxine 5'-deiodinase [K01562; EC 1.21.99.4]
* PIK3R1 (112861619): phosphatidylinositol 3-kinase regulatory subunit alpha isoform X1 [K02649]
* PIK3R3 (112868847): phosphoinositide-3-kinase regulatory subunit alpha/beta/delta [K02649]
* ADRA1A (112869901): alpha-1A adrenergic receptor [K04135]
* ADRA1B (112860507): alpha-1B adrenergic receptor [K04136]
* ADRA2A (112854290): alpha-2A adrenergic receptor [K04138]
* ADRA2B (112864278): alpha-2B adrenergic receptor [K04139]
* ADRB2 (112861314): beta-2 adrenergic receptor [K04142]
* ADRB3 (112858503): beta-3 adrenergic receptor [K04143]
* DRD1 (112861354): D(1A) dopamine receptor [K04144]
* DRD2 (112864952): D(2) dopamine receptor isoform X1 [K04145]
* DRD3 (112849609): D(3) dopamine receptor isoform X1 [K04146]
* AGTR1 (112849615): type-1 angiotensin II receptor [K04166]
* AGTR2 (112871108): type-2 angiotensin II receptor [K04167]
* CCKAR (112858367): cholecystokinin receptor type A [K04194]
* CCKBR (112865539): gastrin/cholecystokinin type B receptor isoform X1 [K04195]
* MC2R (112868357): adrenocorticotropic hormone receptor [K04200]
* MC4R (112868253): melanocortin receptor 4 [K04202]
* MC5R (112868294): melanocortin receptor 5 [K04203]
* OPRD1 (112870985): delta-type opioid receptor [K04213]
* OPRK1 (112859265): LOW QUALITY PROTEIN: kappa-type opioid receptor [K04214]
* OPRM1 (112862076): mu-type opioid receptor isoform X1 [K04215]
* OPRL1 (112868829): nociceptin receptor isoform X1 [K04216]
* SSTR1 (112856139): somatostatin receptor type 1 [K04217]
* SSTR2 (112864653): somatostatin receptor type 2 [K04218]
* SSTR3 (112863835): somatostatin receptor type 3 [K04219]
* SSTR4 (112869204): somatostatin receptor type 4 [K04220]
* AVPR1A (112863837): vasopressin V1a receptor [K04226]
* AVPR1B (112857851): vasopressin V1b receptor [K04227]
* AVPR2 (112871213): vasopressin V2 receptor [K04228]
* OXTR (112858498): oxytocin receptor [K04229]
* HCRTR1 (112872090): orexin receptor type 1 [K04238]
* HCRTR2 (112862303): orexin receptor type 2 [K04239]
* GPER1 (112860132): G-protein coupled estrogen receptor 1 [K04246]
* FSHR (112868823): follicle-stimulating hormone receptor isoform X1 [K04247]
* LHCGR (112868946): lutropin-choriogonadotropic hormone receptor [K04248]
* TSHR (112855173): thyrotropin receptor [K04249]
* GNRHR (112858519): gonadotropin-releasing hormone receptor isoform X1 [K04280]
* TRHR (112859590): thyrotropin-releasing hormone receptor [K04282]
* 112869464: thyrotropin-releasing hormone receptor-like [K04282]
* PRLHR (112854828): prolactin-releasing peptide receptor [K04314]
* MCHR1 (112863672): melanin-concentrating hormone receptor 1 [K04320]
* PRKACA (112852313): cAMP-dependent protein kinase catalytic subunit alpha [K04345; EC 2.7.11.11]
* PRKACB (112871920): cAMP-dependent protein kinase catalytic subunit beta isoform X1 [K04345; EC 2.7.11.11]
* GNG12 (112848961): guanine nucleotide-binding protein G(I)/G(S)/G(O) subunit gamma-12 [K04347]
* GNG14 (112852984): putative guanine nucleotide-binding protein G(I)/G(S)/G(O) subunit gamma-14 [K04347]
* RAPGEF4 (112848530): Rap guanine nucleotide exchange factor 4 [K04351]
* JAK2 (112868696): tyrosine-protein kinase JAK2 [K04447; EC 2.7.10.2]
* SMAD4 (112868129): mothers against decapentaplegic homolog 4 [K04501]
* RHOA (112853046): transforming protein RhoA [K04513]
* INSR (112852904): insulin receptor [K04527; EC 2.7.10.1]
* GNAO1 (112857493): guanine nucleotide-binding protein G(o) subunit alpha [K04534]
* GNB1 (112848368): guanine nucleotide-binding protein G(I)/G(S)/G(T) subunit beta-1 [K04536]
* GNB2 (112859921): guanine nucleotide-binding protein G(I)/G(S)/G(T) subunit beta-2 [K04537]
* GNB4 (112849315): guanine nucleotide-binding protein subunit beta-4 isoform X1 [K04538]
* GNB5 (112854988): guanine nucleotide-binding protein subunit beta-5 [K04539]
* GNG3 (112852144): guanine nucleotide-binding protein G(I)/G(S)/G(O) subunit gamma-3 [K04540]
* GNG4 (112851564): guanine nucleotide-binding protein G(I)/G(S)/G(O) subunit gamma-4 [K04541]
* GNG5 (112848743): guanine nucleotide-binding protein G(I)/G(S)/G(O) subunit gamma-5 [K04542]
* GNG7 (112852664): guanine nucleotide-binding protein G(I)/G(S)/G(O) subunit gamma-7 [K04543]
* GNG10 (112869453): LOW QUALITY PROTEIN: guanine nucleotide-binding protein G(I)/G(S)/G(O) subunit gamma-10 [K04545]
* GNG11 (112866879): guanine nucleotide-binding protein G(I)/G(S)/G(O) subunit gamma-11 [K04546]
* GNGT1 (112866333): guanine nucleotide-binding protein G(T) subunit gamma-T1-like [K04548]
* GNGT2 (112854055): guanine nucleotide-binding protein G(I)/G(S)/G(O) subunit gamma-T2 [K04549]
* CALCR (112866878): calcitonin receptor [K04576]
* CRHR2 (112866375): corticotropin-releasing factor receptor 2 [K04579]
* GIPR (112850731): gastric inhibitory polypeptide receptor [K04580]
* GLP1R (112862820): glucagon-like peptide 1 receptor [K04581]
* GHRHR (112866376): growth hormone-releasing hormone receptor [K04584]
* PTH1R (112852662): LOW QUALITY PROTEIN: parathyroid hormone/parathyroid hormone-related peptide receptor [K04585]
* VIPR1 (112849407): LOW QUALITY PROTEIN: vasoactive intestinal polypeptide receptor 1 [K04589]
* VIPR2 (112866532): vasoactive intestinal polypeptide receptor 2 [K04590]
* GNAI2 (112852602): guanine nucleotide-binding protein G(i) subunit alpha-2 [K04630]
* GNAI1 (112866857): guanine nucleotide-binding protein G(i) subunit alpha-1 [K04630]
* GNAI3 (112872095): guanine nucleotide-binding protein G(k) subunit alpha [K04630]
* GNAS (112869078): guanine nucleotide-binding protein G(s) subunit alpha-like [K04632]
* 112869430: neuroendocrine secretory protein 55 [K04632]
* 112868673: guanine nucleotide-binding protein G(q) subunit alpha isoform X1 [K04634]
* GNA14 (112868631): guanine nucleotide-binding protein subunit alpha-14 [K04636]
* GNA15 (112852816): guanine nucleotide-binding protein subunit alpha-15 [K04637]
* GNA13 (112864473): LOW QUALITY PROTEIN: guanine nucleotide-binding protein subunit alpha-13 [K04639]
* AMHR2 (112867612): anti-Muellerian hormone type-2 receptor isoform X1 [K04672; EC 2.7.11.30]
* BMPR1A (112854882): bone morphogenetic protein receptor type-1A [K04673; EC 2.7.11.30]
* ACVR1 (112866213): activin receptor type-1 [K04675; EC 2.7.11.30]
* SMAD1 (112858137): mothers against decapentaplegic homolog 1 [K04676]
* STAT3 (112853996): signal transducer and activator of transcription 3 [K04692]
* MCHR2 (112862502): melanin-concentrating hormone receptor 2 [K05054]
* LEPR (112871740): leptin receptor [K05062]
* EPOR (112852281): erythropoietin receptor [K05079]
* GHR (112860917): growth hormone receptor [K05080]
* PRLR (112861054): prolactin receptor [K05081]
* MPL (112872076): thrombopoietin receptor isoform X1 [K05082]
* IGF1R (112855479): insulin-like growth factor 1 receptor [K05087; EC 2.7.10.1]
* CCK (112850362): cholecystokinin [K05226]
* PMCH (112863682): pro-MCH [K05229]
* SST (112850372): somatostatin [K05237]
* OXT (112869574): oxytocin-neurophysin 1 [K05243]
* HCRT (112866125): orexin [K05246]
* FSHB (112865089): follitropin subunit beta [K05250]
* TSHB (112848756): thyrotropin subunit beta [K05251]
* GNRH2P (112869573): LOW QUALITY PROTEIN: progonadoliberin-2 [K05252]
* TRH (112859326): thyrotropin releasing hormone [K05253]
* GHRL (112858878): appetite-regulating hormone isoform X1 [K05254]
* UCN2 (112853056): urocortin-2 [K05257]
* UCN3 (112867768): urocortin-3 [K05257]
* GCG (112848419): glucagon [K05259]
* GHRH (112869512): somatoliberin [K05260]
* PTH (112866019): parathyroid hormone isoform X1 [K05261]
* VIP (112862554): VIP peptides [K05264]
* MLN (112862478): promotilin [K05265]
* MLNR (112861436): motilin receptor [K05266]
* PRLH (112867574): prolactin-releasing peptide [K05269]
* LEP (112866782): leptin [K05424]
* GH1 (112864677): somatotropin [K05438]
* PRL (112853568): prolactin [K05439]
* IGF1 (112863499): insulin-like growth factor I isoform X1 [K05459]
* THRA (112854084): thyroid hormone receptor alpha [K05547]
* SRC (112869273): proto-oncogene tyrosine-protein kinase Src [K05704; EC 2.7.10.2]
* DRD5 (112858622): D(1B) dopamine receptor [K05840]
* PLCB3 (112851908): LOW QUALITY PROTEIN: 1-phosphatidylinositol 4,5-bisphosphate phosphodiesterase beta-3 [K05858; EC 3.1.4.11]
* PLCB2 (112855622): 1-phosphatidylinositol 4,5-bisphosphate phosphodiesterase beta-2 [K05858; EC 3.1.4.11]
* PLCB4 (112869362): 1-phosphatidylinositol 4,5-bisphosphate phosphodiesterase beta-4 [K05858; EC 3.1.4.11]
* PLCB1 (112869587): 1-phosphatidylinositol 4,5-bisphosphate phosphodiesterase beta-1 [K05858; EC 3.1.4.11]
* ITGAV (112848575): integrin alpha-V [K06487]
* ITGB3 (112862191): LOW QUALITY PROTEIN: integrin beta-3 [K06493]
* THPO (112850179): LOW QUALITY PROTEIN: thrombopoietin [K06854]
* ADIPOQ (112849657): adiponectin [K07296]
* ADIPOR1 (112857789): adiponectin receptor protein 1 [K07297]
* ADIPOR2 (112867561): adiponectin receptor protein 2 [K07297]
* STK11 (112852775): serine/threonine-protein kinase STK11 [K07298; EC 2.7.11.1]
* PRKG1 (112851475): cGMP-dependent protein kinase 1 [K07376; EC 2.7.11.12]
* GNB3 (112867306): guanine nucleotide-binding protein G(I)/G(S)/G(T) subunit beta-3 [K07825]
* GNG2 (112856354): guanine nucleotide-binding protein G(I)/G(S)/G(O) subunit gamma-2 [K07826]
* RAPGEF3 (112867519): Rap guanine nucleotide exchange factor 3 [K08014]
* IAPP (112867716): islet amyloid polypeptide [K08039]
* ADCY1 (112859788): adenylate cyclase type 1 [K08041; EC 4.6.1.1]
* ADCY2 (112860207): adenylate cyclase type 2 [K08042; EC 4.6.1.1]
* ADCY3 (112864041): adenylate cyclase type 3 isoform X1 [K08043; EC 4.6.1.1]
* ADCY4 (112855238): adenylate cyclase type 4 [K08044; EC 4.6.1.1]
* ADCY5 (112849881): adenylate cyclase type 5 [K08045; EC 4.6.1.1]
* ADCY6 (112867731): adenylate cyclase type 6 [K08046; EC 4.6.1.1]
* ADCY7 (112857348): adenylate cyclase type 7 [K08047; EC 4.6.1.1]
* ADCY8 (112859389): adenylate cyclase type 8 [K08048; EC 4.6.1.1]
* ADCY9 (112853291): adenylate cyclase type 9 [K08049; EC 4.6.1.1]
* SLC16A10 (112862529): MFS transporter, MCT family, solute carrier family 16 (monocarboxylic acid transporters), member 10 [K08187]
* SLC16A2 (112870828): MFS transporter, MCT family, solute carrier family 16 (monocarboxylic acid transporters), member 2 [K08231]
* THRB (112849532): thyroid hormone receptor beta [K08362]
* RAMP1 (112867582): receptor activity-modifying protein 1 [K08447]
* CGA (112862269): glycoprotein hormones alpha chain [K08522]
* ESR1 (112862113): estrogen receptor isoform X1 [K08550]
* ESR2 (112855128): estrogen receptor beta [K08551]
* APPL1 (112852486): DCC-interacting protein 13-alpha [K08733]
* SLCO1C1 (112867335): solute carrier organic anion transporter family, member 1C [K08747]
* AGT (112851576): LOW QUALITY PROTEIN: angiotensinogen [K09821]
* 112853998: signal transducer and activator of transcription 5A [K11223]
* GUCY2C (112867364): heat-stable enterotoxin receptor [K12320; EC 4.6.1.2]
* NPR1 (112851728): atrial natriuretic peptide receptor 1 [K12323; EC 4.6.1.2]
* NPR2 (112859633): atrial natriuretic peptide receptor 2 [K12324; EC 4.6.1.2]
* NPR3 (112861001): atrial natriuretic peptide clearance receptor [K12325]
* CALCB (112865107): calcitonin gene-related peptide 2 isoform X1 [K12332]
* 112865530: calcitonin-like isoform X1 [K12332]
* NPPA (112861584): natriuretic peptides A [K12334]
* NPPB (112861593): natriuretic peptides B [K12335]
* NPPC (112872284): C-type natriuretic peptide [K12336]
* NOS1 (112870473): nitric oxide synthase, brain [K13240; EC 1.14.13.39]
* BMPR1B (112858091): bone morphogenetic protein receptor type-1B [K13578; EC 2.7.11.30]
* GAST (112854194): gastrin [K13768]
* SLC40A1 (112848520): solute carrier family 40 (iron-regulated transporter), member 1 [K14685]
* HEPHL1 (112865438): hephaestin [K14735; EC 1.16.3.1]
* HEPH (112870843): hephaestin [K14735; EC 1.16.3.1]
* PDYN (112869379): proenkephalin-B [K15840]
* SMAD5 (112860287): mothers against decapentaplegic homolog 5 [K16790]
* SMAD9 (112861010): mothers against decapentaplegic homolog 9 [K16791]
* 112859926: insulin receptor substrate 1-like [K17445]
* IRS4 (112871206): insulin receptor substrate 4 [K17446]
* DIO2 (112856155): type II thyroxine 5'-deiodinase [K17904; EC 1.21.99.4]
* PENK (112859359): proenkephalin-A [K18832]
* PRKG2 (112858125): cGMP-dependent protein kinase 2 [K19477; EC 2.7.11.12]
* PTHLH (112867644): parathyroid hormone-related protein [K22608]
* HAMP (112851057): hepcidin [K23106]
* UCN (112864199): urocortin [K23142]
* GUCA2B (112863319): guanylate cyclase activator 2 [K25556]
* GUCA2A (112863330): guanylate cyclase activator 2 [K25556]
* PNOC (112858964): prepronociceptin [K25696]

Name of this pathway: Hormone signaling - Puma concolor (puma)
KEGG pathway pcoo04081
Class: Environmental Information Processing > Signaling molecules and interaction
